NAD(+) biosynthesis in Afifella marina DSM 2698

Class: Cofactor biosynthesis. Proteins placed by automatic annotation (unreviewed entries).

Sub-pathway: NAD(+) from deamido-NAD(+) (L-Gln route)
Step 1 of 1: NAD(+) synthase (glutamine-hydrolyzing) (EC 6.3.5.1). Genes: nadE (SAMN03080610_00851, A0A1G5MMK0)
  deamido-NAD(+) + L-glutamine + ATP + H2O = L-glutamate + AMP + diphosphate + NAD(+) + H(+) [RHEA:24384]

Sub-pathway: iminoaspartate from L-aspartate (oxidase route)
Step 1 of 1: L-aspartate oxidase (EC 1.4.3.16). Genes: SAMN03080610_00380 (A0A1G5MAD5)
  L-aspartate + O2 = iminosuccinate + H2O2 [RHEA:25876]

Sub-pathway: nicotinate D-ribonucleotide from nicotinate
Step 1 of 1: nicotinate phosphoribosyltransferase (EC 6.3.4.21). Genes: pncB (SAMN03080610_00123, A0A1G5M7C4)
  5-phospho-alpha-D-ribose 1-diphosphate + nicotinate + ATP + H2O = nicotinate beta-D-ribonucleotide + ADP + phosphate + diphosphate [RHEA:36163]

Sub-pathway: quinolinate from iminoaspartate
Step 1 of 1: quinolinate synthase (EC 2.5.1.72). Genes: nadA (SAMN03080610_00382, A0A1G5MAI0)
  iminosuccinate + dihydroxyacetone phosphate = quinolinate + phosphate + 2 H2O + H(+) [RHEA:25888]

Sub-pathway: nicotinate D-ribonucleotide from quinolinate
Step 1 of 1: nicotinate-nucleotide diphosphorylase (carboxylating) (EC 2.4.2.19). Genes: SAMN03080610_00379 (A0A1G5MCL4)
  nicotinate beta-D-ribonucleotide + CO2 + diphosphate = quinolinate + 5-phospho-alpha-D-ribose 1-diphosphate + 2 H(+) [RHEA:12733]
